Organism: Homo sapiens

Components:
1. VASP (Vasodilator-stimulated phosphoprotein, UniProt P50552)
2. ZYX (Zyxin, UniProt Q15942)
3. ENAH (Protein enabled homolog, UniProt Q8N8S7)
4. EVL (Ena/VASP-like protein, UniProt Q9UI08)

hu.MAP: huMAP3_06340.1
Evidence: machine learning method evidence used in automatic assertion (ECO:0008004)

Complex: Predicted complex ENAH-EVL-VASP-ZYX
Complex Portal accession: CPX-20070